RNA polymerase in Dehalococcoides mccartyi 195

Genome GCF_000011905.1 (Chloroflexota); 4 of 16 orthologous groups present.

- RpoA, DNA-directed RNA polymerase, alpha subunit/40 kD subunit (COG0202): DET_RS02690 (WP_010936279.1, 330 aa)
- RpoB, DNA-directed RNA polymerase, beta subunit/140 kD subunit (COG0085): DET_RS03190 (WP_010936378.1, 1272 aa)
- RpoC, DNA-directed RNA polymerase, beta' subunit/160 kD subunit (COG0086): DET_RS03195 (WP_010936379.1, 1295 aa)
- RpoE, DNA-directed RNA polymerase specialized sigma subunit, sigma24 family (COG1595): DET_RS01000 (WP_167518159.1, 178 aa), DET_RS06900 (WP_010937036.1, 179 aa)
Not found in this genome: RpoD (COG0568), RpoE (COG3343), RpoEps (COG5503), RpoF (COG1460), RpoN (COG1508), RpoZ (COG1758), FliA (COG1191), RPB5 (COG2012), RPB7 (COG1095), RPB9 (COG1594), RPB11 (COG1761), RPC10 (COG1996)
